Pathway: Pentose and glucuronate interconversions - Fermentimonas caenicola
KEGG pathway pbt00040
Organism: Fermentimonas caenicola (Prokaryotes > Bacteria > Bacteroidota > Fermentimonas)
Genes are placed on KEGG's reference pathway by orthology. The organism may not use every step.
Only part of this genome's gene assignments is listed here.
Class: Metabolism > Carbohydrate metabolism

Reactions:
* UDP-glucose <=> UDP-glucuronate. UDP-glucose + H2O + 2 NAD+ <=> UDP-glucuronate + 2 NADH + 2 H+ (R00286, EC 1.1.1.22). Catalysed by UDPglucose 6-dehydrogenase: udg (ING2E5B_0264).
* D-Glucuronate <=> D-Fructuronate (R01482, EC 5.3.1.12). Catalysed by glucuronate isomerase: uxaC (ING2E5B_2325).
* D-Galacturonate <=> D-Tagaturonate (R01983, EC 5.3.1.12). Catalysed by glucuronate isomerase: uxaC.
* L-Xylulose <=> L-Xylulose 1-phosphate. ATP + L-Xylulose <=> ADP + L-Xylulose 1-phosphate (R01902, EC 2.7.1.5). Catalysed by rhamnulokinase: rhaB (ING2E5B_1592).
* 5-Dehydro-4-deoxy-D-glucuronate <=> (4S)-4,6-Dihydroxy-2,5-dioxohexanoate (R04383, EC 5.3.1.17). Catalysed by 4-deoxy-L-threo-5-hexosulose-uronate ketol-isomerase: kduI (ING2E5B_2323).
* D-Ribulose 5-phosphate <=> D-Xylulose 5-phosphate (R01529, EC 5.1.3.1). Catalysed by ribulose-phosphate 3-epimerase: rpe (ING2E5B_2450).
* D-Arabinose <=> D-Ribulose (R01577, EC 5.3.1.3). Catalysed by L-fucose/D-arabinose isomerase: fucI (ING2E5B_2254).
* D-Ribulose <=> D-Ribulose 5-phosphate. ATP + D-Ribulose <=> ADP + D-Ribulose 5-phosphate (R01526, EC 2.7.1.16). Catalysed by L-ribulokinase: ING2E5B_2249.
* L-Ribulose <=> L-Ribulose 5-phosphate. ATP + L-Ribulose <=> ADP + L-Ribulose 5-phosphate (R02439, EC 2.7.1.16). Catalysed by L-ribulokinase: ING2E5B_2249.
